Methylglyoxal degradation in Massilia litorea

Class: Secondary metabolite metabolism. Proteins placed by automatic annotation (unreviewed entries).

Sub-pathway: (R)-lactate from methylglyoxal
Step 1 of 2: lactoylglutathione lyase (EC 4.4.1.5). Genes: gloA (LPB04_07840, A0A7L9U7Y5)
  (R)-S-lactoylglutathione = methylglyoxal + glutathione [RHEA:19069]
Step 2 of 2: hydroxyacylglutathione hydrolase (EC 3.1.2.6). Genes: gloB (LPB04_18945, A0A7L9U4F8)
  an S-(2-hydroxyacyl)glutathione + H2O = a 2-hydroxy carboxylate + glutathione + H(+) [RHEA:21864]
